Organism: Synchytrium microbalum. Proteins placed by automatic annotation (unreviewed entries).

Sub-pathway: phosphatidylglycerol from CDP-diacylglycerol
Step 1 of 2: CDP-diacylglycerol--glycerol-3-phosphate 1-phosphatidyltransferase (EC 2.7.8.5). Genes: PGS1 (SmJEL517_g03758, A0A507C5G6)
  a CDP-1,2-diacyl-sn-glycerol + sn-glycerol 3-phosphate = a 1,2-diacyl-sn-glycero-3-phospho-(1'-sn-glycero-3'-phosphate) + CMP + H(+) [RHEA:12593]

Pathway: phosphatidylglycerol biosynthesis (phospholipid metabolism) in Synchytrium microbalum.
